FAD biosynthesis in Bartonella tribocorum CIP 105476

Class: Cofactor biosynthesis. Proteins placed by automatic annotation (unreviewed entries).

Sub-pathway: FAD from FMN
Step 1 of 1: FAD synthase (EC 2.7.7.2); riboflavin kinase (EC 2.7.1.26). Genes: ribF (BT_1685, A9IWL9)
  FMN + ATP + H(+) = FAD + diphosphate [RHEA:17237]
  riboflavin + ATP = FMN + ADP + H(+) [RHEA:14357]
